5-phospho-alpha-D-ribose 1-diphosphate biosynthesis in Neisseria wadsworthii 9715

Class: Metabolic intermediate biosynthesis. Proteins placed by automatic annotation (unreviewed entries).

Sub-pathway: 5-phospho-alpha-D-ribose 1-diphosphate from D-ribose 5-phosphate (route I)
Step 1 of 1: ribose-phosphate diphosphokinase (EC 2.7.6.1). Genes: prs (HMPREF9370_2273, G4CT63)
  D-ribose 5-phosphate + ATP = 5-phospho-alpha-D-ribose 1-diphosphate + AMP + H(+) [RHEA:15609]
